Organism: Chitiniphilus CD1, genome GCF_025642115.1 (Betaproteobacteria); 7 of 7 orthologous groups of one pathway present.

- SsuD, Pyrimidine monooxygenase RutA (COG2141; EC 1.14.99.46): N8I74_RS00245 (WP_263124891.1, 456 aa), N8I74_RS04525 (WP_263125745.1, 332 aa), N8I74_RS13325 (WP_263123591.1, 383 aa), N8I74_RS13765 (WP_263123678.1, 340 aa)
  (1) uracil + FMNH2 + NADH + O2 = (Z)-3-ureidoacrylate + FMN + NAD(+) + H2O + H(+). (2) thymine + FMNH2 + NADH + O2 = (Z)-2-methylureidoacrylate + FMN + NAD(+) + H2O + H(+)
- PncA, Ureidoacrylate amidohydrolase (COG1335; EC 3.5.1.110): N8I74_RS01730 (WP_263125196.1, 284 aa), N8I74_RS18145 (WP_263124611.1, 203 aa)
  (1) (Z)-3-ureidoacrylate + H2O + H(+) = (Z)-3-aminoacrylate + NH4(+) + CO2. (2) (Z)-2-methylureidoacrylate + H2O + H(+) = (Z)-2-methylaminoacrylate + NH4(+) + CO2
- RidA, Enamine deaminase RidA (COG0251; EC 3.5.99.10): N8I74_RS00055 (WP_263124851.1, 129 aa), N8I74_RS07370 (WP_263126232.1, 117 aa), N8I74_RS07515 (WP_263126263.1, 129 aa), N8I74_RS17420 (WP_263124445.1, 118 aa), N8I74_RS19155 (WP_263124810.1, 126 aa)
  (1) 2-iminobutanoate + H2O = 2-oxobutanoate + NH4(+). (2) 2-iminopropanoate + H2O = pyruvate + NH4(+)
- NfnB, Malonic semialdehyde reductase (COG0778; EC 1.1.1.298): N8I74_RS00250 (WP_263124892.1, 196 aa), N8I74_RS00355 (WP_263124913.1, 277 aa), N8I74_RS07640 (WP_263126288.1, 195 aa)
  3-hydroxypropanoate + NADP(+) = 3-oxopropanoate + NADPH + H(+)
- YdfG, 3-hydroxy acid dehydrogenase (COG4221; 1.1.1.298;EC 1.1.1.381): N8I74_RS03790 (WP_263125592.1, 4477 aa), N8I74_RS04635 (WP_263125766.1, 241 aa)
  3-hydroxypropanoate + NADP(+) = 3-oxopropanoate + NADPH + H(+); L-allo-threonine + NADP(+) = aminoacetone + CO2 + NADPH
- RutF, NADH-flavin reductase (COG1853; EC 1.5.1.42): N8I74_RS08260 (WP_263126415.1, 191 aa)
  FMNH2 + NAD(+) = FMN + NADH + 2 H(+)
- UraA, Xanthine/uracil permease (COG2233): N8I74_RS08570 (WP_263126476.1, 410 aa)

Pathway or system: Pyrimidine degradation.
